# Aminoacyl-tRNA biosynthesis - Candidatus Phytoplasma oryzae
KEGG pathway poe00970
Organism: Candidatus Phytoplasma oryzae (Prokaryotes > Bacteria > Mycoplasmatota > Phytoplasma)
The steps and any description are KEGG's general ones. This genome's genes are matched to them by orthology.
Only part of this genome's gene assignments is listed here.
Class: Genetic Information Processing > Translation

Reactions
L-Tyrosine => L-Tyrosyl-tRNA(Tyr). ATP + L-Tyrosine + tRNA(Tyr) <=> AMP + Diphosphate + L-Tyrosyl-tRNA(Tyr) (R02918, EC 6.1.1.1). Catalysed by tyrosyl-tRNA synthetase: tyrS (PIE28_00285).
L-Alanine => L-Alanyl-tRNA. ATP + L-Alanine + tRNA(Ala) <=> AMP + Diphosphate + L-Alanyl-tRNA (R03038, EC 6.1.1.7). Catalysed by alanyl-tRNA synthetase: alaS (PIE28_00085).
L-Arginine => L-Arginyl-tRNA(Arg). ATP + L-Arginine + tRNA(Arg) <=> AMP + Diphosphate + L-Arginyl-tRNA(Arg) (R03646, EC 6.1.1.19). Catalysed by arginyl-tRNA synthetase: argS (PIE28_00945).
L-Asparagine => L-Asparaginyl-tRNA(Asn). ATP + L-Asparagine + tRNA(Asn) <=> AMP + Diphosphate + L-Asparaginyl-tRNA(Asn) (R03648, EC 6.1.1.22). Catalysed by asparaginyl-tRNA synthetase: asnS (PIE28_01440).
L-Cysteine => L-Cysteinyl-tRNA(Cys). ATP + L-Cysteine + tRNA(Cys) <=> AMP + Diphosphate + L-Cysteinyl-tRNA(Cys) (R03650, EC 6.1.1.16). Catalysed by cysteinyl-tRNA synthetase: cysS (PIE28_01745).
L-Glutamine => Glutaminyl-tRNA. ATP + L-Glutamine + tRNA(Gln) <=> AMP + Diphosphate + Glutaminyl-tRNA (R03652, EC 6.1.1.18). Catalysed by glutaminyl-tRNA synthetase: glnS (PIE28_00175).
Glycine => Glycyl-tRNA(Gly). ATP + Glycine + tRNA(Gly) <=> AMP + Diphosphate + Glycyl-tRNA(Gly) (R03654, EC 6.1.1.14). Catalysed by glycyl-tRNA synthetase: PIE28_00115.
L-Histidine => L-Histidyl-tRNA(His). ATP + L-Histidine + tRNA(His) <=> AMP + Diphosphate + L-Histidyl-tRNA(His) (R03655, EC 6.1.1.21). Catalysed by histidyl-tRNA synthetase: hisS (PIE28_01230).
L-Isoleucine => L-Isoleucyl-tRNA(Ile). ATP + L-Isoleucine + tRNA(Ile) <=> AMP + Diphosphate + L-Isoleucyl-tRNA(Ile) (R03656, EC 6.1.1.5). Catalysed by isoleucyl-tRNA synthetase: ileS (PIE28_00750).
L-Leucine => L-Leucyl-tRNA. ATP + L-Leucine + tRNA(Leu) <=> AMP + Diphosphate + L-Leucyl-tRNA (R03657, EC 6.1.1.4). Catalysed by leucyl-tRNA synthetase: leuS (PIE28_01660).
L-Lysine => L-Lysyl-tRNA. ATP + L-Lysine + tRNA(Lys) <=> AMP + Diphosphate + L-Lysyl-tRNA (R03658, EC 6.1.1.6). Catalysed by lysyl-tRNA synthetase, class II: lysS (PIE28_02245).
L-Methionine => L-Methionyl-tRNA. ATP + L-Methionine + tRNA(Met) <=> AMP + Diphosphate + L-Methionyl-tRNA (R03659, EC 6.1.1.10). Catalysed by methionyl-tRNA synthetase: metG (PIE28_01460).
L-Phenylalanine => L-Phenylalanyl-tRNA(Phe). ATP + L-Phenylalanine + tRNA(Phe) <=> AMP + Diphosphate + L-Phenylalanyl-tRNA(Phe) (R03660, EC 6.1.1.20). Catalysed by phenylalanyl-tRNA synthetase alpha chain: pheS (PIE28_00240); phenylalanyl-tRNA synthetase beta chain: pheT (PIE28_00235).
L-Proline => L-Prolyl-tRNA(Pro). ATP + L-Proline + tRNA(Pro) <=> AMP + Diphosphate + L-Prolyl-tRNA(Pro) (R03661, EC 6.1.1.15). Catalysed by prolyl-tRNA synthetase: proS (PIE28_01160).
L-Serine => L-Seryl-tRNA(Ser). ATP + L-Serine + tRNA(Ser) <=> AMP + Diphosphate + L-Seryl-tRNA(Ser) (R03662, EC 6.1.1.11). Catalysed by seryl-tRNA synthetase: serS (PIE28_00960).
L-Threonine => L-Threonyl-tRNA(Thr). ATP + L-Threonine + tRNA(Thr) <=> AMP + Diphosphate + L-Threonyl-tRNA(Thr) (R03663, EC 6.1.1.3). Catalysed by threonyl-tRNA synthetase: thrS (PIE28_01405).
L-Tryptophan => L-Tryptophanyl-tRNA(Trp). ATP + L-Tryptophan + tRNA(Trp) <=> AMP + Diphosphate + L-Tryptophanyl-tRNA(Trp) (R03664, EC 6.1.1.2). Catalysed by tryptophanyl-tRNA synthetase: trpS (PIE28_00690).
L-Aspartate => L-Aspartyl-tRNA(Asp). tRNA(Asp) + L-Aspartate + ATP <=> L-Aspartyl-tRNA(Asp) + Diphosphate + AMP (R05577, EC 6.1.1.12). Catalysed by aspartyl-tRNA synthetase: aspS (PIE28_01235).
L-Glutamate => L-Glutamyl-tRNA(Glu). tRNA(Glu) + L-Glutamate + ATP <=> L-Glutamyl-tRNA(Glu) + Diphosphate + AMP (R05578, EC 6.1.1.17). Catalysed by glutamyl-tRNA synthetase: gltX (PIE28_01750).
L-Serine => L-Seryl-tRNA(Sec). ATP + L-Serine + tRNA(Sec) <=> AMP + Diphosphate + L-Seryl-tRNA(Sec) (R08218, EC 6.1.1.11). Catalysed by seryl-tRNA synthetase: serS.
